Organism: Deinococcus peraridilitoris DSM 19664. Proteins placed by automatic annotation (unreviewed entries).

Sub-pathway: XMP from IMP
Step 1 of 1: IMP dehydrogenase (EC 1.1.1.205). Genes: guaB (Deipe_0334, K9ZYV0)
  IMP + NAD(+) + H2O = XMP + NADH + H(+) [RHEA:11708]

Pathway: XMP biosynthesis via de novo pathway (purine metabolism) in Deinococcus peraridilitoris DSM 19664.
